One subsystem of EMBL GEMs Aquitalea pelogenes CCM 7557, a genome-scale metabolic model of Aquitalea pelogenes CCM 7557: 6 reactions and 6 genes.
The model file names no subsystems; reactions are grouped by the subsystem or pathway that their identifiers have in BiGG, VMH, KEGG or MetaCyc, so a group may be only a fragment of its pathway.

1. 3 4 dihydroxyphenylacetate 2 3 dioxygenase, EC 1.13.11.15
   O2 + 3-4-Dihydroxyphenylacetate → H+ + 2-Hydroxy-5-carboxymethylmuconate-Semialdehyde  (cytosol)
   Genes: WP_062789320.1

2. 4 carboxy 2 hydroxymuconate 6 semialdehyde dehydrogenase, EC 1.2.1.60
   H2O + NAD+ + 2-Hydroxy-5-carboxymethylmuconate-Semialdehyde → 2 H+ + NADH + 5-Carboxymethyl-2-hydroxymuconate  (cytosol)
   Genes: WP_062789321.1

3. 5 carboxymethyl 2 hydroxymuconate delta isomerase, EC 5.3.3.10
   5-Carboxymethyl-2-hydroxymuconate → 5-Carboxy-2-oxohept-3-enedioate  (cytosol)
   Genes: WP_045847046.1

4. 5 carboxy 2 oxohept 3 enedioate decarboxylation
   H+ + 5-Carboxy-2-oxohept-3-enedioate → CO2 + 2-Hydroxyhepta-2-4-dienedioate  (cytosol)
   Genes: WP_082696081.1

5. 2hh24dd hydratase
   H2O + 2-Hydroxyhepta-2-4-dienedioate → 4-Hydroxy-2-ketopimelate  (cytosol)
   Genes: WP_045847043.1

6. 4h2kpi Lyase, EC 4.1.2.52
   4-Hydroxy-2-ketopimelate → Pyruvate + Succinic semialdehyde  (cytosol)
   Genes: WP_062789317.1

Subsystem: 4 hydroxyphenylacetate catabolism